Organism: Drosophila persimilis. Proteins placed by automatic annotation (unreviewed entries).

Sub-pathway: UDP-alpha-D-xylose from UDP-alpha-D-glucuronate
Step 1 of 1: UDP-glucuronate decarboxylase (EC 4.1.1.35). Genes: Dper\GL22533 (Dper_GL22533, B4H177)
  UDP-alpha-D-glucuronate + H(+) = UDP-alpha-D-xylose + CO2 [RHEA:23916]

Pathway: UDP-alpha-D-xylose biosynthesis (nucleotide-sugar biosynthesis) in Drosophila persimilis.
